Metabolic network rhea_METTH of Methanothermobacter thermautotrophicus (strain ATCC 29096 / DSM 1053 / JCM 10044 / NBRC 100330 / Delta H) (Methanobacterium thermoautotrophicum): one group of reactions.

- coenzyme-B sulfoethylthiotransferase: coenzyme M-coenzyme B heterodisulfide + methane <=> methyl-coenzyme M + coenzyme B [generic compartment 1]. Genes: mcrA or mcrB or mcrG or mcrA or mcrB or mcrG
- thiosulfate sulfurtransferase: thiosulfate + hydrogen cyanide <=> thiocyanate + 2 H(+) + sulfite [generic compartment 1]. Genes: MTH_RS02895
- tRNA uracil 4-sulfurtransferase: 2 oxidized [2Fe-2S]-[ferredoxin] + [ThiI sulfur-carrier protein]-L-cysteine + a 4-thiouridine in tRNA + diphosphate + AMP <=> 2 reduced [2Fe-2S]-[ferredoxin] + [ThiI sulfur-carrier protein]-S-sulfanyl-L-cysteine + a uridine in tRNA + ATP [generic compartment 1]. Genes: thiI
- tRNA (N(6)-L-threonylcarbamoyladenosine(37)-C(2))-methylthiotransferase: N(6)-L-threonylcarbamoyladenosine(37) in tRNA + (sulfur carrier)-SH + AH2 + 2 S-adenosyl-L-methionine <=> 2-methylsulfanyl-N(6)-L-threonylcarbamoyladenosine(37) in tRNA + (sulfur carrier)-H + S-adenosyl-L-homocysteine + 5'-deoxyadenosine + A + L-methionine [generic compartment 1]. Genes: MTH_RS03890
- cysteine desulfurase: (sulfur carrier)-SH + L-alanine <=> (sulfur carrier)-H + L-cysteine [generic compartment 1]. Genes: MTH_RS06645

Group: Transferases: transferring sulfur-containing groups (EC 2.8)
